rosmarinic acid biosynthesis I

Organism: Camptotheca acuminata
Source: CacuminataCyc enzyme list, placed on PMN pathways by enzyme name (computationally predicted pathway/genome database)

Identifier: PWY-5048
Pathway class: Rosmarinate Biosynthesis
Part of: superpathway of rosmarinic acid biosynthesis
Linked pathways: L-tyrosine -> rosmarinic acid biosynthesis II -> L-tyrosine biosynthesis II
Expected taxonomic range: Tracheophyta
Expected taxonomic range: Tracheophyta
References: PMID 12482446, 12721853, 16133208, 11943155, 5484678, 15284489

Summary (from the reference record of this pathway):
General background: Rosmarinic acid (RA) is an ester of caffeic acid and 3,4-dihydrophenyllactic acid and is widely spread in species of the Lamiaceae and Boraginaceae [PMID 12482446] but also occurs in lower plants such as ferns and hornworts [PMID 12721853]. Beside rosmarinic acid its 3'-O-β-glucoside (rosmarinic acid 3'-O-β-glucoside) has been identified in the hornwort Anthoceros agrestis [PMID 16133208] accumulating up to 1% of the cell dry weight. Other rosmarinic acid derivatives of biological importance are lithospermic acid, a conjugate of rosmarinic acid and caffeic acid, and lithospermic acid B a dimer of rosmarinic acid [PMID 12482446]. The biosynthesis of rosmarinic acid has been extensively studied for two reasons. Rosmarinic acid has been shown to be a useful compound with regard to medicine virtue and as food additive. In addition, RA is considered as a preformed, constitutively accumulated compound involved in the defense against microbes. The other reason was the challenge to unravel the interesting biosynthesis consisting of two parallel biosynthetic pathways that have to be regulated in a coordinated manner [PMID 11943155]. About the pathway: The first report about the biosynthetic route of rosmarinic acid was published in 1970 [PMID 5484678] demonstrating the involvement of two aromatic amino acids, L-tyrosine and L-phenylalanine in the biogenesis of rosmarinate. Since then the entire pathway has been elucidated, mostly in Coleus blumei (syn. Solenostemon scutellarioides - Lamiaceae family) including most of the involved enzymatic steps. Coumaroyl-CoA is one of the essential components being used for the assembly of rosmarinic acid. It is derived from L-phenylalanine in three well characterized enzymatic steps in plants catalyzed by L-phenylalanine-ammonia-lyase (PAL), cinnamic acid 4-hydroxylase (C4H) and 4-coumaric acid-CoA ligase (4CL) (compare phenylpropanoid biosynthesis, initial reactions). Some of those enzymes have been purified from lower plants like hornworts as well [PMID 12721853] indicating that the general biosynthetic route of rosmarinic acid seems to be identical in higher and lower plants. The other metabolic branch contributing to the biosynthesis of RA originates from L-tyrosine resulting in the formation of 4-hydroxyphenyllactate (4HPL). The two moieties of the parallel pathways are connected by rosmarinic acid synthase (RAS) catalyzing a transesterification reaction. The RAS accepted caffeoyl-CoA and 3,4-dihydroxyphenyllactic acid (DHPL) resulting in the formation of rosmarinic acid. It should be noted that only the R(+)-stereoisomer of 3,4-dihydroxyphenyllactic acid is accepted by the RAS. On the other side 4-coumaroyl-CoA and either DHPL or its monohydroxylated isomer, 4-hydroxyphenyllactic acid (pHPL) was converted to their corresponding coumaroyl-hydroxyphenyllactates. The enzymatic capability of RAS and the precedent enzyme hydroxypuruvate reductase [PMID 15284489] to accept different substrates (mono- or dihydroxylated forms of phenyllactates/phenylacetates) prompted the proposition for a potential second biosynthetic route for RA (rosmarinic acid biosynthesis II). The last steps in this pathway are catalyzed by two cytochrome P450 dependent monooxygenases introducing hydroxyl groups to the 3- and 3'-position of 4-coumaroyl-4'-hydroxyphenyllactate [PMID 11943155]. Whereas the 3-hydroxylation of this hydroxycinnamic acid ester has been established the 3'-hydroxylation has yet to be fully characterized.

Reactions in order:
1. L-phenylalanine => trans-cinnamate + ammonium (EC 4.3.1.25, 4.3.1.24; PHENYLALANINE-AMMONIA-LYASE-RXN)
   enzyme: phenylalanine ammonia-lyase, encoded by CACGENE16273, CACGENE24398, CACGENE24400, CACGENE05335, CACGENE05336, CACGENE06306
2. H+ + trans-cinnamate + dioxygen + NADPH => H2O + NADP+ + 4-coumarate (EC 1.14.13.11; TRANS-CINNAMATE-4-MONOOXYGENASE-RXN)
   enzyme: cinnamate 4-hydroxylase, encoded by CACGENE15122, CACGENE20026
3. 4-coumarate + coenzyme A + ATP => (E)-4-coumaroyl-CoA + AMP + diphosphate (EC 6.2.1.12; 4-COUMARATE--COA-LIGASE-RXN)
   enzyme: 4-coumarate--CoA ligase, encoded by CACGENE07931, CACGENE12269, CACGENE18339, CACGENE02404, CACGENE04011
4. (R+)-3-(4-hydroxyphenyl)lactate + (E)-4-coumaroyl-CoA => 4-coumaroyl-4'-hydroxyphenyllactate + coenzyme A (EC 2.3.1.-; RXN-7626)
   no enzyme is linked to this step in the database
5. 4-coumaroyl-4'-hydroxyphenyllactate + a reduced [NADPH-hemoprotein reductase] + dioxygen => 4-coumaroyl-3',4'-dihydroxyphenyllactate + an oxidized [NADPH-hemoprotein reductase] + H2O (EC 1.14.14.-; RXN-7630)
   no enzyme is linked to this step in the database
6. 4-coumaroyl-3',4'-dihydroxyphenyllactate + a reduced [NADPH-hemoprotein reductase] + dioxygen => rosmarinate + an oxidized [NADPH-hemoprotein reductase] + H2O (EC 1.14.14.-; RXN-7631)
   no enzyme is linked to this step in the database
7. 4-coumaroyl-4'-hydroxyphenyllactate + a reduced [NADPH-hemoprotein reductase] + dioxygen => caffeoyl-4'-hydroxyphenyllactate + an oxidized [NADPH-hemoprotein reductase] + H2O (EC 1.14.14.-; RXN-7628)
   no enzyme is linked to this step in the database
   follows step 4
8. caffeoyl-4'-hydroxyphenyllactate + a reduced [NADPH-hemoprotein reductase] + dioxygen => rosmarinate + an oxidized [NADPH-hemoprotein reductase] + H2O (EC 1.14.14.-; RXN-7629)
   no enzyme is linked to this step in the database
9. L-tyrosine + 2-oxoglutarate <=> 3-(4-hydroxyphenyl)pyruvate + L-glutamate (EC 2.6.1.1, 2.6.1.57, 2.6.1.5, 2.6.1.27; TYROSINE-AMINOTRANSFERASE-RXN)
   enzyme: tyrosine aminotransferase, encoded by CACGENE13101, CACGENE16392, CACGENE16482, CACGENE16484, CACGENE16599, CACGENE17727, CACGENE00158, CACGENE05633, CACGENE24809
10. 3-(4-hydroxyphenyl)pyruvate + NAD(P)H + H+ => (R+)-3-(4-hydroxyphenyl)lactate + NAD(P)+ (EC 1.1.1.237; 1.1.1.222-RXN)
   enzyme: (R+)-3-(4-hydroxyphenyl)lactate:NADP+ oxidoreductase, encoded by CACGENE16428, CACGENE16429, CACGENE16636

Genes (25): CACGENE16273, CACGENE24398, CACGENE24400, CACGENE05335, CACGENE05336, CACGENE06306, CACGENE15122, CACGENE20026, CACGENE07931, CACGENE12269, CACGENE18339, CACGENE02404, CACGENE04011, CACGENE13101, CACGENE16392, CACGENE16482, CACGENE16484, CACGENE16599, CACGENE17727, CACGENE00158, CACGENE05633, CACGENE24809, CACGENE16428, CACGENE16429, CACGENE16636
